Organism: Luteimonas cucumeris. Proteins placed by automatic annotation (unreviewed entries).

Member: glycine hydroxymethyltransferase (EC 2.1.2.1). Genes: glyA (IP90_02031, A0A562L5I8)
  (6R)-5,10-methylene-5,6,7,8-tetrahydrofolate + glycine + H2O = (6S)-5,6,7,8-tetrahydrofolate + L-serine [RHEA:15481]
Member: methylenetetrahydrofolate reductase (NADH) (EC 1.5.1.54); methylenetetrahydrofolate reductase [NAD(P)H] (EC 1.5.1.20). Genes: IP90_00546 (A0A562LF93)
  (6S)-5-methyl-5,6,7,8-tetrahydrofolate + NAD(+) = (6R)-5,10-methylene-5,6,7,8-tetrahydrofolate + NADH + H(+) [RHEA:19821]
Member: methylenetetrahydrofolate dehydrogenase (NADP(+)) (EC 1.5.1.5); methenyltetrahydrofolate cyclohydrolase (EC 3.5.4.9). Genes: folD (IP90_01682, A0A562L8R5)
  (6R)-5,10-methylene-5,6,7,8-tetrahydrofolate + NADP(+) = (6R)-5,10-methenyltetrahydrofolate + NADPH [RHEA:22812]
  (6R)-5,10-methenyltetrahydrofolate + H2O = (6R)-10-formyltetrahydrofolate + H(+) [RHEA:23700]

Pathway: tetrahydrofolate interconversion (one-carbon metabolism) in Luteimonas cucumeris.
